A KEGG organism pathway
Organism: Chamaea fasciata (wrentit) (Eukaryotes > Animals > Birds > Passeriformes)
The steps and any description are KEGG's general ones. This genome's genes are matched to them by orthology.
Only part of this genome's gene assignments is listed here.

Interactions and regulation (reference wiring, genes placed by orthology)
  Key: -> activation, -| inhibition, => induced expression, =| repressed expression, --- binding, -+- dissociation, ..> indirect effect, -/- lost interaction, ... state change.
  CYBB -> CAMK2D group (CAMK2D, CAMK2G, CAMK2A, CAMK2B)
  CAMK2D group -> the complex of SLC25A6/SLC25A5/SLC25A4 + VDAC1/VDAC2/VDAC3 + PPID (indirect effect)
  TNFRSF1A -> TRADD
  TRADD --- TRAF2/TRAF5
  TRAF2/TRAF5 --- BIRC2/XIAP
  SPATA2 -> CYLD
  the complex of VDAC1/VDAC2/VDAC3 + PPID --- SLC25A6/SLC25A5/SLC25A4
  IFNG -> IFNAR2/IFNGR1
  IFNAR2/IFNGR1 -> JAK1/JAK2
  JAK1/JAK2 -> STAT1 group (STAT1, STAT3, STAT4, STAT6, 136301739 [STAT5B])
  Calcium cation -> PLA2G4A; CAPN11 group (CAPN11, CAPN1, CAPN2, 136304705 [CAPN1])
  MAPK10/MAPK8/MAPK9 -| FTH1 (indirect effect)
  PARP1 -> Calcium cation
  CAPN11 group -> BID
  MLKL -> PGAM5
  PGAM5 -> DNM1L (dephosphorylation)
  136289589 [H2A] --- the complex of AIFM1 + PPIA
  CHMP2A group (CHMP2A, CHMP6, CHMP1B, CHMP1A, CHMP5) --- MLKL
  MLKL -> TRPM7

Genes
  GLUD1 (136294124): glutamate dehydrogenase (NAD(P)+) [K00261; EC 1.4.1.3]
  FTH1 (136292063): ferritin heavy chain [K00522; EC 1.16.3.1]
  PYGB (136286250): glycogen phosphorylase [K00688; EC 2.4.1.1]
  PYGL (136292866): glycogen phosphorylase [K00688; EC 2.4.1.1]
  CAPN11 (136286620): calpain-1 [K01367; EC 3.4.22.52]
  136304705: calpain-1 [K01367; EC 3.4.22.52]
  CAPN1 (136305923): calpain-1 [K01367; EC 3.4.22.52]
  GLUL (136294417): glutamine synthetase [K01915; EC 6.3.1.2]
  136299590: glutamine synthetase [K01915; EC 6.3.1.2]
  BCL2 (136291645): apoptosis regulator Bcl-2 [K02161]
  TNFRSF1A (136284866): tumor necrosis factor receptor superfamily member 1A [K03158]
  TRADD (136295761): tumor necrosis factor receptor type 1-associated DEATH domain protein [K03171]
  TRAF2 (136299528): TNF receptor-associated factor 2 [K03173; EC 2.3.2.27]
  PPIA (136302764): peptidyl-prolyl cis-trans isomerase A (cyclophilin A) [K03767; EC 5.2.1.8]
  CAPN2 (136286530): calpain-2 [K03853; EC 3.4.22.53]
  FASLG (136294892): tumor necrosis factor ligand superfamily member 6 [K04389]
  MAPK10 (136291466): mitogen-activated protein kinase 8/9/10 (c-Jun N-terminal kinase) [K04440; EC 2.7.11.24]
  MAPK8 (136294004): mitogen-activated protein kinase 8/9/10 (c-Jun N-terminal kinase) [K04440; EC 2.7.11.24]
  MAPK9 (136297560): mitogen-activated protein kinase 8/9/10 (c-Jun N-terminal kinase) [K04440; EC 2.7.11.24]
  JAK2 (136288090): Janus kinase 2 [K04447; EC 2.7.10.2]
  CAMK2D (136290440): calcium/calmodulin-dependent protein kinase (CaM kinase) II [K04515; EC 2.7.11.17]
  CAMK2G (136294053): calcium/calmodulin-dependent protein kinase (CaM kinase) II [K04515; EC 2.7.11.17]
  CAMK2A (136297544): calcium/calmodulin-dependent protein kinase (CaM kinase) II [K04515; EC 2.7.11.17]
  CAMK2B (136302651): calcium/calmodulin-dependent protein kinase (CaM kinase) II [K04515; EC 2.7.11.17]
  136302741: interleukin 1 beta [K04519]
  IFNG (136290192): interferon gamma [K04687]
  STAT3 (136301743): signal transducer and activator of transcription 3 [K04692]
  TNFSF10 (136295264): tumor necrosis factor ligand superfamily member 10 [K04721]
  CFLAR (136293206): CASP8 and FADD-like apoptosis regulator [K04724]
  XIAP (136300191): E3 ubiquitin-protein ligase XIAP [K04725; EC 2.3.2.27]
  BID (136289958): BH3 interacting domain death agonist [K04726]
  AIFM1 (136300295): apoptosis-inducing factor 1 [K04727; EC 1.-.-.-]
  TRPM7 (136297093): transient receptor potential cation channel subfamily M member 7 [K04982; EC 2.7.11.1]
  IFNAR2 (136285715): interferon receptor 2 [K05131]
  IFNGR1 (136286869): interferon gamma receptor 1 [K05132]
  TLR3 (136291126): toll-like receptor 3 [K05401]
  VDAC1 (136297287): voltage-dependent anion channel protein 1 [K05862]
  SLC25A6 (136285383): solute carrier family 25 (mitochondrial adenine nucleotide translocator), member 4/5/6/31 [K05863]
  SLC25A5 (136288978): solute carrier family 25 (mitochondrial adenine nucleotide translocator), member 4/5/6/31 [K05863]
  SLC25A4 (136291136): solute carrier family 25 (mitochondrial adenine nucleotide translocator), member 4/5/6/31 [K05863]
  PPID (136291216): peptidyl-prolyl isomerase D [K05864; EC 5.2.1.8]
  CYLD (136295673): ubiquitin carboxyl-terminal hydrolase CYLD [K08601; EC 3.4.19.12]
  MLKL (136295792): mixed lineage kinase domain-like [K08849; EC 2.7.11.1]
  TRAF5 (136286590): TNF receptor-associated factor 5 [K09849]
  HMGB1 (136285158): high mobility group protein B1 [K10802]
  JAK1 (136294823): Janus kinase 1 [K11217; EC 2.7.10.2]
  STAT1 (136293164): signal transducer and activator of transcription 1 [K11220]
  STAT4 (136293165): signal transducer and activator of transcription 4 [K11222]
  136301739: signal transducer and activator of transcription 5B [K11224]
  STAT6 (136303782): signal transducer and activator of transcription 6 [K11225]
  136289589: histone H2A-IV [K11251]
  TNFAIP3 (136286870): tumor necrosis factor, alpha-induced protein 3 [K11859; EC 3.4.19.12]
  CHMP2A (136305026): charged multivesicular body protein 2A [K12191]
  CHMP6 (136299257): charged multivesicular body protein 6 [K12195]
  CHMP1B (136288693): charged multivesicular body protein 1 [K12197]
  CHMP1A (136296006): charged multivesicular body protein 1 [K12197]
  CHMP5 (136290743): charged multivesicular body protein 5 [K12198]
  SMPD1 (136285730): sphingomyelin phosphodiesterase [K12350; EC 3.1.4.12]
  SQSTM1 (136297188): sequestosome 1 [K14381]
  VDAC2 (136294062): voltage-dependent anion channel protein 2 [K15040]
  VDAC3 (136302733): voltage-dependent anion channel protein 3 [K15041]
  PGAM5 (136298959): serine/threonine-protein phosphatase PGAM5 [K15637; EC 3.1.3.16]
  BIRC2 (136285073): baculoviral IAP repeat-containing protein 2/3 [K16060]
  PLA2G4A (136294458): cytosolic phospholipase A2 [K16342; EC 3.1.1.4]
  DNM1L (136289761): dynamin 1-like protein [K17065; EC 3.6.5.5]
  SPATA2 (136298103): spermatogenesis-associated protein 2 [K17595]
  CYBB (136285612): NADPH oxidase 2 [K21421; EC 1.-.-.-]
  PARP1 (136286510): poly [ADP-ribose] polymerase 1 [K24070; EC 2.4.2.30]

The pathway described above: Necroptosis - Chamaea fasciata (wrentit)
KEGG pathway cfai04217
Class: Cellular Processes > Cell growth and death
